One subsystem of EMBL GEMs Streptomyces albireticuli SMD11, a genome-scale metabolic model of Streptomyces albireticuli SMD11: 20 reactions and 27 genes.
The model file names no subsystems; reactions are grouped by the subsystem or pathway that their identifiers have in BiGG, VMH, KEGG or MetaCyc, so a group may be only a fragment of its pathway.

reaction | equation | compartment | EC | gene rule | PMID
Adenylosuccinate synthase | L-Aspartate + GTP + IMP → N6-(1,2-Dicarboxyethyl)-AMP + GDP + 2 H+ + Phosphate | cytosol | 6.3.4.4 | WP_087927399.1 | -
Adenylsuccinate lyase | N6-(1,2-Dicarboxyethyl)-AMP ⇌ AMP + Fumarate | cytosol | 4.3.2.2 | WP_087929210.1 or WP_087929849.1 | -
Adenylosuccinate lyase | (S)-2-[5-Amino-1-(5-phospho-D-ribosyl)imidazole-4-carboxamido]succinate ⇌ 5-Amino-1-(5-Phospho-D-ribosyl)imidazole-4-carboxamide + Fumarate | cytosol | 4.3.2.2 | WP_087929210.1 or WP_087929849.1 | -
Phosphoribosylaminoimidazolecarboxamide formyltransferase | 10-Formyltetrahydrofolate + 5-Amino-1-(5-Phospho-D-ribosyl)imidazole-4-carboxamide ⇌ 5-Formamido-1-(5-phospho-D-ribosyl)imidazole-4-carboxamide + 5,6,7,8-Tetrahydrofolate | cytosol | 2.1.2.3 | WP_087930477.1 | -
IMP cyclohydrolase | H2O + IMP ⇌ 5-Formamido-1-(5-phospho-D-ribosyl)imidazole-4-carboxamide | cytosol | 3.5.4.10 | WP_087930477.1 | -
Phosphoribosylglycinamide formyltransferase | 10-Formyltetrahydrofolate + N1-(5-Phospho-D-ribosyl)glycinamide ⇌ N2-Formyl-N1-(5-phospho-D-ribosyl)glycinamide + H+ + 5,6,7,8-Tetrahydrofolate | cytosol | 2.1.2.2 | WP_087926656.1 | -
Phosphoribosylformylglycinamidine synthase | ATP + N2-Formyl-N1-(5-phospho-D-ribosyl)glycinamide + L-Glutamine + H2O → ADP + 2-(Formamido)-N1-(5-phospho-D-ribosyl)acetamidine + L-Glutamate + H+ + Phosphate | cytosol | 6.3.5.3 | WP_087927416.1 and WP_087927417.1 | -
Phosphoribosylaminoimidazole synthase | ATP + 2-(Formamido)-N1-(5-phospho-D-ribosyl)acetamidine → ADP + 5-amino-1-(5-phospho-D-ribosyl)imidazole + 2 H+ + Phosphate | cytosol | 6.3.3.1 | WP_087927420.1 | -
Aspartate carbamoyltransferase | L-Aspartate + Carbamoyl phosphate → N-Carbamoyl-L-aspartate + H+ + Phosphate | cytosol | 2.1.3.2 | WP_087928979.1 | -
Dihydroorotase | (S)-Dihydroorotate + H2O ⇌ N-Carbamoyl-L-aspartate + H+ | cytosol | 3.5.2.3 | WP_087926518.1 or WP_087928980.1 | -
CTP synthase (glutamine) | ATP + L-Glutamine + H2O + UTP → ADP + CTP + L-Glutamate + 2 H+ + Phosphate | cytosol | 6.3.4.2 | WP_087930734.1 | -
Dihydoorotic acid dehydrogenase (quinone8) | (S)-Dihydroorotate + Ubiquinone-8 → Orotate + Ubiquinol-8 | cytosol | - | WP_087928984.1 | -
Orotate phosphoribosyltransferase | Orotidine 5'-phosphate + Diphosphate ⇌ Orotate + 5-Phospho-alpha-D-ribose 1-diphosphate | cytosol | 2.4.2.10 | WP_087930573.1 | -
Glutamine phosphoribosyldiphosphate amidotransferase | L-Glutamine + H2O + 5-Phospho-alpha-D-ribose 1-diphosphate → L-Glutamate + Diphosphate + 5-Phospho-beta-D-ribosylamine | cytosol | 2.4.2.14 | WP_087927419.1 or WP_087930714.1 | -
Phosphoribosylglycinamide synthase | ATP + Glycine + 5-Phospho-beta-D-ribosylamine ⇌ ADP + N1-(5-Phospho-D-ribosyl)glycinamide + H+ + Phosphate | cytosol | 6.3.4.13 | WP_087927078.1 or WP_087930578.1 | -
Dihydroorotic acid (menaquinone-8) | (S)-Dihydroorotate + Menaquinone 8 → Menaquinol 8 + Orotate | cytosol | - | WP_087928984.1 | -
IMP dehydrogenase | H2O + IMP + Nicotinamide adenine dinucleotide → H+ + Nicotinamide adenine dinucleotide - reduced + Xanthosine 5'-phosphate | cytosol | 1.1.1.205 | WP_087924503.1 or WP_087925488.1 or WP_087927621.1 or WP_087929375.1 or (WP_087927620.1 and WP_087927621.1 and WP_087928996.1) | -
GMP synthase | ATP + L-Glutamine + H2O + Xanthosine 5'-phosphate → AMP + L-Glutamate + GMP + 2 H+ + Diphosphate | cytosol | 6.3.5.2 | WP_087926673.1 | -
Orotidine-5'-phosphate decarboxylase | H+ + Orotidine 5'-phosphate → CO2 + UMP | cytosol | 4.1.1.23 | WP_087928985.1 | -
Phosphoribosylaminoimidazolesuccinocarboxamide synthase | 5-amino-1-(5-phospho-D-ribosyl)imidazole-4-carboxylate + L-Aspartate + ATP → (S)-2-[5-Amino-1-(5-phospho-D-ribosyl)imidazole-4-carboxamido]succinate + ADP + H+ + Phosphate | cytosol | 6.3.2.6 | WP_087927406.1 | -

Subsystem: Purine and Pyrimidine Biosynthesis